Clusters of the STRING functional association network
Organism: Aspergillus sclerotialis

Mannose metabolic process, and 6-phosphofructo-2-kinase: PHISCL_08740 (Phosphotransferase); PHISCL_08156 (Phosphotransferase); PHISCL_09713 (Phosphotransferase); PHISCL_08423 (Mannose-6-phosphate isomerase); PHISCL_01858 (Uncharacterized protein); PHISCL_01571 (Phosphotransferase); PHISCL_01719 (Phosphotransferase); PHISCL_04438 (Phosphotransferase); PHISCL_06360 (6-phosphofructo-2-kinase); PHISCL_05158 (6-phosphofructo-2-kinase); PHISCL_03445 (Mannose-6-phosphate isomerase); PHISCL_00465 (Fructose-2,6-bisphosphatase); PHISCL_01093 (Phosphomannomutase)
Hexokinase: PHISCL_08740 (Phosphotransferase); PHISCL_08156 (Phosphotransferase); PHISCL_09713 (Phosphotransferase); PHISCL_01858 (Uncharacterized protein); PHISCL_01719 (Phosphotransferase); PHISCL_04438 (Phosphotransferase)
N-acetylglucosamine catabolic process, and GlmS/AgaS, SIS domain 1: PHISCL_11016 (N-acetylglucosamine-6-phosphate deacetylase); PHISCL_08870 (Glucosamine-6-phosphate isomerase); PHISCL_07963 (Glucosamine 6-phosphate N-acetyltransferase); PHISCL_09011 (6-phosphogluconolactonase); PHISCL_01112 (Glucosamine--fructose-6-phosphate aminotransferase); PHISCL_02230 (N-acetylglucosamine-6-phosphate deacetylase)
Galactose catabolism, and Uridylyltransferase activity: PHISCL_11147 (Phosphotransferase enzyme family); PHISCL_10904 (Aldose 1-epimerase); PHISCL_10666 (Glyco_hydro_2_N domain-containing protein); PHISCL_08259 (Nucleoside-diphosphate-sugar epimerase); PHISCL_07968 (UDP-N-acetylglucosamine pyrophosphorylase); PHISCL_04112 (Galactokinase); PHISCL_04618 (Udp-glucose 4-epimerase); PHISCL_08215 (Nucleoside-diphosphate-sugar epimerase); PHISCL_03050 (Aldose 1-epimerase); PHISCL_02874 (Aldose 1-epimerase); PHISCL_07315 (UDP-glucose 4-epimerase); PHISCL_00617 (Galactose-1-phosphate uridylyltransferase); PHISCL_01366 (Phosphoacetylglucosamine mutase); PHISCL_01197 (UDP-glucose 6-dehydrogenase); PHISCL_00999 (Aldose 1-epimerase)
Galactose catabolism, and Uridylyltransferase activity: PHISCL_11147 (Phosphotransferase enzyme family); PHISCL_08259 (Nucleoside-diphosphate-sugar epimerase); PHISCL_07968 (UDP-N-acetylglucosamine pyrophosphorylase); PHISCL_04112 (Galactokinase); PHISCL_04618 (Udp-glucose 4-epimerase); PHISCL_03050 (Aldose 1-epimerase); PHISCL_07315 (UDP-glucose 4-epimerase); PHISCL_00617 (Galactose-1-phosphate uridylyltransferase); PHISCL_01366 (Phosphoacetylglucosamine mutase); PHISCL_01197 (UDP-glucose 6-dehydrogenase)
Galactose catabolic process via UDP-galactose, and UDP-N-acetylglucosamine diphosphorylase activity: PHISCL_11147 (Phosphotransferase enzyme family); PHISCL_04112 (Galactokinase); PHISCL_03050 (Aldose 1-epimerase); PHISCL_07315 (UDP-glucose 4-epimerase); PHISCL_00617 (Galactose-1-phosphate uridylyltransferase)
Mixed, incl. Disaccharide metabolic process, and Glycogen metabolism: PHISCL_11037 (Alpha-1,4 glucan phosphorylase); PHISCL_10260 (Acyltransferase family); PHISCL_09069 (Alpha-1,4 glucan phosphorylase); PHISCL_09850 (Glyco_trans_2-like domain-containing protein); PHISCL_09189 (Glucoamylase); PHISCL_10526 (Phosphoglucomutase); PHISCL_08188 (Trehalose synthase); PHISCL_08318 (Synthase subunit); PHISCL_07535 (Alpha,alpha-trehalose phosphate synthase subunit); PHISCL_07391 (Aamy domain-containing protein); PHISCL_07799 (Glycogenin); PHISCL_06071 (Alpha-amylase); PHISCL_06078 (Uncharacterized protein); PHISCL_05558 (Uncharacterized protein); PHISCL_05502 (Acid trehalase); PHISCL_06079 (Uncharacterized protein); PHISCL_10698 (Acid trehalase); PHISCL_05811 (Branching enzyme); PHISCL_05984 (Synthase subunit); PHISCL_10137 (Alpha-1,3-mannosyltransferase alg-2); PHISCL_06230 (Alpha-amylase); PHISCL_05156 (Acid trehalase); PHISCL_04815 (Alpha-1,3-mannosyltransferase alg-2); PHISCL_09490 (Alpha-glucosidase); PHISCL_04142 (Phosphoglucomutase); PHISCL_09872 (Alpha-amylase); PHISCL_03613 (Glycosyl transferase family protein); PHISCL_03818 (Alpha-glucosidase); PHISCL_03822 (Alpha-amylase); PHISCL_03154 (Uncharacterized protein); PHISCL_06645 (Alpha-glucosidase); PHISCL_03335 (Glycogen [starch] synthase); PHISCL_08016 (Glyco_hydro_32N domain-containing protein); PHISCL_08006 (Glycogen debranching enzyme); PHISCL_01901 (Phosphotransferase); PHISCL_07008 (Trehalose-6-phosphate synthase); PHISCL_07800 (Glycogenin); PHISCL_03427 (Acyltransferase); PHISCL_01653 (Alpha-galactosidase); PHISCL_01456 (HAD superfamily hydrolase); PHISCL_07390 (Uncharacterized protein); PHISCL_00993 (Glyco_transf_20 domain-containing protein); PHISCL_02701 (CBM21 domain-containing protein); PHISCL_00624 (Aamy); PHISCL_00627 (Aamy); PHISCL_00450 (Glycosyl hydrolases family 31); PHISCL_00370 (Trehalase); PHISCL_00519 (Alpha,alpha-trehalose phosphate synthase subunit); PHISCL_00625 (Aamy); PHISCL_03950 (Alpha-1,2-mannosyltransferase ALG11); PHISCL_00371 (Trehalase); PHISCL_05459 (Uncharacterized protein); PHISCL_01160 (Uncharacterized protein); PHISCL_00520 (Trehalose-6-phosphate synthase); PHISCL_02327 (Alpha-glucosidase); PHISCL_04435 (Chitin binding domain protein); PHISCL_01086 (Tyrosine serine protein phosphatase); PHISCL_01831 (UTP--glucose-1-phosphate uridylyltransferase); PHISCL_00039 (Beta-fructofuranosidase); PHISCL_00626 (Aamy)
Mixed, incl. RNA polymerase II transcribes snRNA genes, and AKT phosphorylates targets in the nucleus: PHISCL_11081 (E3 ubiquitin-protein ligase); PHISCL_10721 (Uncharacterized protein); PHISCL_10684 (Uncharacterized protein); PHISCL_10431 (Serine threonine-protein kinase); PHISCL_10693 (Serine threonine-protein kinase); PHISCL_10139 (Pkinase_fungal domain-containing protein); PHISCL_10118 (Receptor); PHISCL_10770 (C2H2 transcription factor Seb1); PHISCL_10173 (Uncharacterized protein); PHISCL_10560 (C2H2 transcription factor Seb1); PHISCL_09301 (C2H2 transcription factor Seb1); PHISCL_09670 (Uncharacterized protein); PHISCL_09632 (Transcription factor); PHISCL_09136 (Uncharacterized protein); PHISCL_09020 (Homeobox transcription factor); PHISCL_08668 (Glucan synthesis regulatory protein); PHISCL_10095 (Velvet factor); PHISCL_07941 (Transcription factor); PHISCL_07867 (E3 ubiquitin-protein ligase); PHISCL_09512 (ASXH domain-containing protein); PHISCL_07319 (HTH APSES-type domain-containing protein); PHISCL_07532 (Zinc finger protein); PHISCL_06911 (GATA-type domain-containing protein); PHISCL_10489 (Serine threonine protein kinase); PHISCL_06455 (Fungal specific transcription factor); PHISCL_06659 (Uncharacterized protein); PHISCL_06415 (Regulatory protein); PHISCL_07203 (Finger domain protein); PHISCL_05533 (Forkhead transcription factor); PHISCL_10852 (Uncharacterized protein); PHISCL_04989 (Zn(2)-C6 fungal-type domain-containing protein); PHISCL_04680 (Sexual development activator VeA); PHISCL_09898 (Developmental regulator VelB); PHISCL_04322 (Uncharacterized protein); PHISCL_05831 (Uncharacterized protein); PHISCL_07609 (Forkhead domain protein); PHISCL_08965 (Transcription factor); PHISCL_03316 (MADS-box domain-containing protein); PHISCL_03281 (C2H2-type domain-containing protein); PHISCL_03210 (Mfs transporter); PHISCL_08065 (Serine threonine protein kinase); PHISCL_04470 (CENP-T_C domain-containing protein); PHISCL_07610 (Forkhead domain protein); PHISCL_03165 (Uncharacterized protein); PHISCL_02319 (Uncharacterized protein); PHISCL_05120 (Transcription factor); PHISCL_04799 (Uncharacterized protein); PHISCL_06777 (Isochorismatase family hydrolase); PHISCL_01054 (Cellular morphogenesis protein); PHISCL_02250 (C2H2 finger domain protein); PHISCL_03969 (Zn(2)-C6 fungal-type domain-containing protein); PHISCL_00057 (DUF1680 domain protein); PHISCL_05086 (C2H2 finger domain protein); PHISCL_04800 (Uncharacterized protein); PHISCL_04071 (Zn(2)-C6 fungal-type domain-containing protein); PHISCL_01870 (2-nitropropane dioxygenase); PHISCL_03656 (AIG2-like family)
Mixed, incl. Disaccharide metabolic process, and Glycogen metabolism: PHISCL_11037 (Alpha-1,4 glucan phosphorylase); PHISCL_10260 (Acyltransferase family); PHISCL_09069 (Alpha-1,4 glucan phosphorylase); PHISCL_09189 (Glucoamylase); PHISCL_10526 (Phosphoglucomutase); PHISCL_08188 (Trehalose synthase); PHISCL_08318 (Synthase subunit); PHISCL_07535 (Alpha,alpha-trehalose phosphate synthase subunit); PHISCL_07391 (Aamy domain-containing protein); PHISCL_07799 (Glycogenin); PHISCL_06071 (Alpha-amylase); PHISCL_05502 (Acid trehalase); PHISCL_10698 (Acid trehalase); PHISCL_05811 (Branching enzyme); PHISCL_05984 (Synthase subunit); PHISCL_10137 (Alpha-1,3-mannosyltransferase alg-2); PHISCL_06230 (Alpha-amylase); PHISCL_05156 (Acid trehalase); PHISCL_04815 (Alpha-1,3-mannosyltransferase alg-2); PHISCL_09490 (Alpha-glucosidase); PHISCL_04142 (Phosphoglucomutase); PHISCL_09872 (Alpha-amylase); PHISCL_03613 (Glycosyl transferase family protein); PHISCL_03818 (Alpha-glucosidase); PHISCL_03822 (Alpha-amylase); PHISCL_06645 (Alpha-glucosidase); PHISCL_03335 (Glycogen [starch] synthase); PHISCL_08016 (Glyco_hydro_32N domain-containing protein); PHISCL_08006 (Glycogen debranching enzyme); PHISCL_01901 (Phosphotransferase); PHISCL_07008 (Trehalose-6-phosphate synthase); PHISCL_07800 (Glycogenin); PHISCL_03427 (Acyltransferase); PHISCL_01653 (Alpha-galactosidase); PHISCL_01456 (HAD superfamily hydrolase); PHISCL_07390 (Uncharacterized protein); PHISCL_00993 (Glyco_transf_20 domain-containing protein); PHISCL_02701 (CBM21 domain-containing protein); PHISCL_00624 (Aamy); PHISCL_00627 (Aamy); PHISCL_00450 (Glycosyl hydrolases family 31); PHISCL_00370 (Trehalase); PHISCL_00519 (Alpha,alpha-trehalose phosphate synthase subunit); PHISCL_00625 (Aamy); PHISCL_03950 (Alpha-1,2-mannosyltransferase ALG11); PHISCL_00371 (Trehalase); PHISCL_05459 (Uncharacterized protein); PHISCL_01160 (Uncharacterized protein); PHISCL_00520 (Trehalose-6-phosphate synthase); PHISCL_02327 (Alpha-glucosidase); PHISCL_04435 (Chitin binding domain protein); PHISCL_01831 (UTP--glucose-1-phosphate uridylyltransferase); PHISCL_00039 (Beta-fructofuranosidase); PHISCL_00626 (Aamy)
Disaccharide metabolic process, and Glycogen metabolism: PHISCL_11037 (Alpha-1,4 glucan phosphorylase); PHISCL_09069 (Alpha-1,4 glucan phosphorylase); PHISCL_09189 (Glucoamylase); PHISCL_10526 (Phosphoglucomutase); PHISCL_08188 (Trehalose synthase); PHISCL_08318 (Synthase subunit); PHISCL_07535 (Alpha,alpha-trehalose phosphate synthase subunit); PHISCL_07391 (Aamy domain-containing protein); PHISCL_07799 (Glycogenin); PHISCL_06071 (Alpha-amylase); PHISCL_05811 (Branching enzyme); PHISCL_05984 (Synthase subunit); PHISCL_10137 (Alpha-1,3-mannosyltransferase alg-2); PHISCL_06230 (Alpha-amylase); PHISCL_04815 (Alpha-1,3-mannosyltransferase alg-2); PHISCL_09490 (Alpha-glucosidase); PHISCL_04142 (Phosphoglucomutase); PHISCL_09872 (Alpha-amylase); PHISCL_03613 (Glycosyl transferase family protein); PHISCL_03818 (Alpha-glucosidase); PHISCL_03822 (Alpha-amylase); PHISCL_06645 (Alpha-glucosidase); PHISCL_03335 (Glycogen [starch] synthase); PHISCL_08016 (Glyco_hydro_32N domain-containing protein); PHISCL_08006 (Glycogen debranching enzyme); PHISCL_01901 (Phosphotransferase); PHISCL_07008 (Trehalose-6-phosphate synthase); PHISCL_07800 (Glycogenin); PHISCL_01653 (Alpha-galactosidase); PHISCL_07390 (Uncharacterized protein); PHISCL_00993 (Glyco_transf_20 domain-containing protein); PHISCL_02701 (CBM21 domain-containing protein); PHISCL_00624 (Aamy); PHISCL_00627 (Aamy); PHISCL_00450 (Glycosyl hydrolases family 31); PHISCL_00370 (Trehalase); PHISCL_00519 (Alpha,alpha-trehalose phosphate synthase subunit); PHISCL_00625 (Aamy); PHISCL_03950 (Alpha-1,2-mannosyltransferase ALG11); PHISCL_00371 (Trehalase); PHISCL_05459 (Uncharacterized protein); PHISCL_01160 (Uncharacterized protein); PHISCL_00520 (Trehalose-6-phosphate synthase); PHISCL_02327 (Alpha-glucosidase); PHISCL_04435 (Chitin binding domain protein); PHISCL_01831 (UTP--glucose-1-phosphate uridylyltransferase); PHISCL_00039 (Beta-fructofuranosidase); PHISCL_00626 (Aamy)
Trehalose metabolic process, and Glycogen metabolic process: PHISCL_11037 (Alpha-1,4 glucan phosphorylase); PHISCL_09069 (Alpha-1,4 glucan phosphorylase); PHISCL_10526 (Phosphoglucomutase); PHISCL_08318 (Synthase subunit); PHISCL_07535 (Alpha,alpha-trehalose phosphate synthase subunit); PHISCL_07799 (Glycogenin); PHISCL_05811 (Branching enzyme); PHISCL_05984 (Synthase subunit); PHISCL_10137 (Alpha-1,3-mannosyltransferase alg-2); PHISCL_06230 (Alpha-amylase); PHISCL_04815 (Alpha-1,3-mannosyltransferase alg-2); PHISCL_04142 (Phosphoglucomutase); PHISCL_03335 (Glycogen [starch] synthase); PHISCL_08006 (Glycogen debranching enzyme); PHISCL_07008 (Trehalose-6-phosphate synthase); PHISCL_07800 (Glycogenin); PHISCL_00993 (Glyco_transf_20 domain-containing protein); PHISCL_00370 (Trehalase); PHISCL_00519 (Alpha,alpha-trehalose phosphate synthase subunit); PHISCL_03950 (Alpha-1,2-mannosyltransferase ALG11); PHISCL_00371 (Trehalase); PHISCL_01160 (Uncharacterized protein); PHISCL_00520 (Trehalose-6-phosphate synthase); PHISCL_01831 (UTP--glucose-1-phosphate uridylyltransferase)
Glycogen metabolic process, and Alpha-D-phosphohexomutase, alpha/beta/alpha I/II/III: PHISCL_11037 (Alpha-1,4 glucan phosphorylase); PHISCL_09069 (Alpha-1,4 glucan phosphorylase); PHISCL_10526 (Phosphoglucomutase); PHISCL_05811 (Branching enzyme); PHISCL_06230 (Alpha-amylase); PHISCL_04142 (Phosphoglucomutase); PHISCL_03335 (Glycogen [starch] synthase); PHISCL_08006 (Glycogen debranching enzyme); PHISCL_07800 (Glycogenin); PHISCL_01831 (UTP--glucose-1-phosphate uridylyltransferase)
Glycogen metabolic process: PHISCL_11037 (Alpha-1,4 glucan phosphorylase); PHISCL_05811 (Branching enzyme); PHISCL_03335 (Glycogen [starch] synthase); PHISCL_08006 (Glycogen debranching enzyme); PHISCL_07800 (Glycogenin)
Mixed, incl. RNA polymerase II transcribes snRNA genes, and AKT phosphorylates targets in the nucleus: PHISCL_11081 (E3 ubiquitin-protein ligase); PHISCL_10721 (Uncharacterized protein); PHISCL_10684 (Uncharacterized protein); PHISCL_10431 (Serine threonine-protein kinase); PHISCL_10693 (Serine threonine-protein kinase); PHISCL_10139 (Pkinase_fungal domain-containing protein); PHISCL_10118 (Receptor); PHISCL_10770 (C2H2 transcription factor Seb1); PHISCL_10173 (Uncharacterized protein); PHISCL_10560 (C2H2 transcription factor Seb1); PHISCL_09301 (C2H2 transcription factor Seb1); PHISCL_09670 (Uncharacterized protein); PHISCL_09632 (Transcription factor); PHISCL_09020 (Homeobox transcription factor); PHISCL_08668 (Glucan synthesis regulatory protein); PHISCL_10095 (Velvet factor); PHISCL_07941 (Transcription factor); PHISCL_07867 (E3 ubiquitin-protein ligase); PHISCL_09512 (ASXH domain-containing protein); PHISCL_07319 (HTH APSES-type domain-containing protein); PHISCL_07532 (Zinc finger protein); PHISCL_06911 (GATA-type domain-containing protein); PHISCL_10489 (Serine threonine protein kinase); PHISCL_06455 (Fungal specific transcription factor); PHISCL_06659 (Uncharacterized protein); PHISCL_07203 (Finger domain protein); PHISCL_05533 (Forkhead transcription factor); PHISCL_10852 (Uncharacterized protein); PHISCL_04989 (Zn(2)-C6 fungal-type domain-containing protein); PHISCL_04680 (Sexual development activator VeA); PHISCL_09898 (Developmental regulator VelB); PHISCL_04322 (Uncharacterized protein); PHISCL_05831 (Uncharacterized protein); PHISCL_07609 (Forkhead domain protein); PHISCL_08965 (Transcription factor); PHISCL_03316 (MADS-box domain-containing protein); PHISCL_03281 (C2H2-type domain-containing protein); PHISCL_08065 (Serine threonine protein kinase); PHISCL_04470 (CENP-T_C domain-containing protein); PHISCL_07610 (Forkhead domain protein); PHISCL_03165 (Uncharacterized protein); PHISCL_05120 (Transcription factor); PHISCL_04799 (Uncharacterized protein); PHISCL_06777 (Isochorismatase family hydrolase); PHISCL_01054 (Cellular morphogenesis protein); PHISCL_02250 (C2H2 finger domain protein); PHISCL_03969 (Zn(2)-C6 fungal-type domain-containing protein); PHISCL_00057 (DUF1680 domain protein); PHISCL_05086 (C2H2 finger domain protein); PHISCL_04800 (Uncharacterized protein); PHISCL_03656 (AIG2-like family)
Mixed, incl. RNA polymerase II transcribes snRNA genes, and AKT phosphorylates targets in the nucleus: PHISCL_11081 (E3 ubiquitin-protein ligase); PHISCL_10721 (Uncharacterized protein); PHISCL_10684 (Uncharacterized protein); PHISCL_10431 (Serine threonine-protein kinase); PHISCL_10693 (Serine threonine-protein kinase); PHISCL_10139 (Pkinase_fungal domain-containing protein); PHISCL_10118 (Receptor); PHISCL_10770 (C2H2 transcription factor Seb1); PHISCL_10173 (Uncharacterized protein); PHISCL_10560 (C2H2 transcription factor Seb1); PHISCL_09301 (C2H2 transcription factor Seb1); PHISCL_09670 (Uncharacterized protein); PHISCL_09632 (Transcription factor); PHISCL_09020 (Homeobox transcription factor); PHISCL_08668 (Glucan synthesis regulatory protein); PHISCL_10095 (Velvet factor); PHISCL_07941 (Transcription factor); PHISCL_07867 (E3 ubiquitin-protein ligase); PHISCL_09512 (ASXH domain-containing protein); PHISCL_07319 (HTH APSES-type domain-containing protein); PHISCL_07532 (Zinc finger protein); PHISCL_06911 (GATA-type domain-containing protein); PHISCL_10489 (Serine threonine protein kinase); PHISCL_06659 (Uncharacterized protein); PHISCL_07203 (Finger domain protein); PHISCL_05533 (Forkhead transcription factor); PHISCL_10852 (Uncharacterized protein); PHISCL_04680 (Sexual development activator VeA); PHISCL_09898 (Developmental regulator VelB); PHISCL_04322 (Uncharacterized protein); PHISCL_05831 (Uncharacterized protein); PHISCL_07609 (Forkhead domain protein); PHISCL_08965 (Transcription factor); PHISCL_03316 (MADS-box domain-containing protein); PHISCL_03281 (C2H2-type domain-containing protein); PHISCL_08065 (Serine threonine protein kinase); PHISCL_04470 (CENP-T_C domain-containing protein); PHISCL_07610 (Forkhead domain protein); PHISCL_03165 (Uncharacterized protein); PHISCL_05120 (Transcription factor); PHISCL_04799 (Uncharacterized protein); PHISCL_06777 (Isochorismatase family hydrolase); PHISCL_01054 (Cellular morphogenesis protein); PHISCL_00057 (DUF1680 domain protein); PHISCL_04800 (Uncharacterized protein); PHISCL_03656 (AIG2-like family)
Glycosyltransferase family 20, and Glycoside hydrolase, family 37: PHISCL_08318 (Synthase subunit); PHISCL_07535 (Alpha,alpha-trehalose phosphate synthase subunit); PHISCL_07799 (Glycogenin); PHISCL_05984 (Synthase subunit); PHISCL_07008 (Trehalose-6-phosphate synthase); PHISCL_00993 (Glyco_transf_20 domain-containing protein); PHISCL_00370 (Trehalase); PHISCL_00519 (Alpha,alpha-trehalose phosphate synthase subunit); PHISCL_00371 (Trehalase); PHISCL_00520 (Trehalose-6-phosphate synthase)
Trehalose metabolism in response to stress, and Glycoside hydrolase, family 37: PHISCL_07535 (Alpha,alpha-trehalose phosphate synthase subunit); PHISCL_07008 (Trehalose-6-phosphate synthase); PHISCL_00993 (Glyco_transf_20 domain-containing protein); PHISCL_00370 (Trehalase); PHISCL_00371 (Trehalase)
Mixed, incl. AKT phosphorylates targets in the nucleus, and Positive regulation of cellular response to oxidative stress: PHISCL_10431 (Serine threonine-protein kinase); PHISCL_10693 (Serine threonine-protein kinase); PHISCL_10770 (C2H2 transcription factor Seb1); PHISCL_10173 (Uncharacterized protein); PHISCL_10560 (C2H2 transcription factor Seb1); PHISCL_09301 (C2H2 transcription factor Seb1); PHISCL_09670 (Uncharacterized protein); PHISCL_09632 (Transcription factor); PHISCL_09020 (Homeobox transcription factor); PHISCL_08668 (Glucan synthesis regulatory protein); PHISCL_10095 (Velvet factor); PHISCL_07941 (Transcription factor); PHISCL_09512 (ASXH domain-containing protein); PHISCL_07319 (HTH APSES-type domain-containing protein); PHISCL_07532 (Zinc finger protein); PHISCL_06911 (GATA-type domain-containing protein); PHISCL_10489 (Serine threonine protein kinase); PHISCL_06659 (Uncharacterized protein); PHISCL_05533 (Forkhead transcription factor); PHISCL_04680 (Sexual development activator VeA); PHISCL_09898 (Developmental regulator VelB); PHISCL_05831 (Uncharacterized protein); PHISCL_07609 (Forkhead domain protein); PHISCL_08965 (Transcription factor); PHISCL_03316 (MADS-box domain-containing protein); PHISCL_08065 (Serine threonine protein kinase); PHISCL_07610 (Forkhead domain protein); PHISCL_05120 (Transcription factor); PHISCL_04799 (Uncharacterized protein); PHISCL_04800 (Uncharacterized protein)
Amylase activity, and Glycosyl hydrolases family 32: PHISCL_09189 (Glucoamylase); PHISCL_07391 (Aamy domain-containing protein); PHISCL_06071 (Alpha-amylase); PHISCL_09490 (Alpha-glucosidase); PHISCL_09872 (Alpha-amylase); PHISCL_03818 (Alpha-glucosidase); PHISCL_03822 (Alpha-amylase); PHISCL_06645 (Alpha-glucosidase); PHISCL_08016 (Glyco_hydro_32N domain-containing protein); PHISCL_01901 (Phosphotransferase); PHISCL_01653 (Alpha-galactosidase); PHISCL_07390 (Uncharacterized protein); PHISCL_00624 (Aamy); PHISCL_00627 (Aamy); PHISCL_00450 (Glycosyl hydrolases family 31); PHISCL_00625 (Aamy); PHISCL_05459 (Uncharacterized protein); PHISCL_02327 (Alpha-glucosidase); PHISCL_04435 (Chitin binding domain protein); PHISCL_00039 (Beta-fructofuranosidase); PHISCL_00626 (Aamy)
Amylase activity, and Glycosyl hydrolase family 32, C-terminal: PHISCL_09189 (Glucoamylase); PHISCL_06071 (Alpha-amylase); PHISCL_09490 (Alpha-glucosidase); PHISCL_09872 (Alpha-amylase); PHISCL_03818 (Alpha-glucosidase); PHISCL_03822 (Alpha-amylase); PHISCL_06645 (Alpha-glucosidase); PHISCL_01653 (Alpha-galactosidase); PHISCL_07390 (Uncharacterized protein); PHISCL_00624 (Aamy); PHISCL_00627 (Aamy); PHISCL_00625 (Aamy); PHISCL_05459 (Uncharacterized protein); PHISCL_02327 (Alpha-glucosidase); PHISCL_00039 (Beta-fructofuranosidase); PHISCL_00626 (Aamy)
Mixed, incl. Positive regulation of cellular response to oxidative stress, and Fork head domain conserved site 2: PHISCL_10431 (Serine threonine-protein kinase); PHISCL_10693 (Serine threonine-protein kinase); PHISCL_10770 (C2H2 transcription factor Seb1); PHISCL_10560 (C2H2 transcription factor Seb1); PHISCL_09301 (C2H2 transcription factor Seb1); PHISCL_09670 (Uncharacterized protein); PHISCL_09632 (Transcription factor); PHISCL_08668 (Glucan synthesis regulatory protein); PHISCL_07941 (Transcription factor); PHISCL_09512 (ASXH domain-containing protein); PHISCL_10489 (Serine threonine protein kinase); PHISCL_05533 (Forkhead transcription factor); PHISCL_03316 (MADS-box domain-containing protein); PHISCL_08065 (Serine threonine protein kinase); PHISCL_05120 (Transcription factor); PHISCL_04799 (Uncharacterized protein); PHISCL_04800 (Uncharacterized protein)
Galactose mutarotase, N-terminal barrel, and GH15-like domain: PHISCL_09189 (Glucoamylase); PHISCL_06071 (Alpha-amylase); PHISCL_03822 (Alpha-amylase); PHISCL_06645 (Alpha-glucosidase); PHISCL_02327 (Alpha-glucosidase)
Beta-fructofuranosidase activity: PHISCL_03818 (Alpha-glucosidase); PHISCL_00627 (Aamy); PHISCL_00625 (Aamy); PHISCL_05459 (Uncharacterized protein); PHISCL_00039 (Beta-fructofuranosidase)
Positive regulation of cellular response to oxidative stress, and MASTL Facilitates Mitotic Progression: PHISCL_10431 (Serine threonine-protein kinase); PHISCL_10693 (Serine threonine-protein kinase); PHISCL_10770 (C2H2 transcription factor Seb1); PHISCL_09301 (C2H2 transcription factor Seb1); PHISCL_10489 (Serine threonine protein kinase); PHISCL_08065 (Serine threonine protein kinase)
Biosynthesis of the N-glycan precursor (dolichol lipid-linked oligosaccharide, LLO) and transfer to a nascent protein: PHISCL_10315 (NTP_transferase domain-containing protein); PHISCL_09085 (Transferase); PHISCL_09547 (Uncharacterized protein); PHISCL_09142 (Uncharacterized protein); PHISCL_09694 (Dolichol phosphate-mannose biosynthesis regulatory protein); PHISCL_06735 (Dolichol-phosphate mannosyltransferase subunit 1); PHISCL_06388 (Dolichol kinase); PHISCL_09143 (Uncharacterized protein); ALG13 (UDP-N-acetylglucosamine transferase subunit ALG13); PHISCL_02487 (PAP2 domain protein); PHISCL_06156 (GDP-mannose pyrophosphorylase); ALG14 (UDP-N-acetylglucosamine transferase subunit ALG14); PHISCL_00296 (Dolichol-phosphate mannosyltransferase subunit 3)
